Phosphate and sulfur in Nocardioides exalbidus DSM 22017
Subsystem of EMBL GEMs Nocardioides exalbidus DSM 22017, a genome-scale metabolic model of Nocardioides exalbidus DSM 22017. It holds 7 reactions and 1 gene.
The model file names no subsystems; reactions are grouped by the subsystem or pathway that their identifiers have in BiGG, VMH, KEGG or MetaCyc, so a group may be only a fragment of its pathway.

reaction | equation | compartment | EC | gene rule | PMID
FDMO1: FMN dependent monooxygenase  ethanesulfonate | O2 + Ethanesulfonate + Flavin mononucleotide reduced → Acetaldehyde + FMN + H+ + H2O + Sulfite | cytosol | - | WP_090967776.1 | -
FDMO_1: FmnRD dependent monooxygenase  methanesulfonate | Methanesulfonate + O2 + Flavin mononucleotide reduced → Formaldehyde + FMN + H+ + H2O + Sulfite | cytosol | - | WP_090967776.1 | -
FDMO2_1: FMN dependent monooxygenase  butanesulfonate | O2 + Butanesulfonate + Flavin mononucleotide reduced → Butanal + FMN + H+ + H2O + Sulfite | cytosol | - | WP_090967776.1 | -
FDMO3_1: FMN dependent monooxygenase  hexanesulfonate | O2 + Flavin mononucleotide reduced + Hexanesulfonate → FMN + H+ + H2O + Sulfite + Hexanal | cytosol | - | WP_090967776.1 | -
FDMO4_1: FMN dependent monooxygenase  taurine | O2 + Taurine + Flavin mononucleotide reduced → FMN + H+ + H2O + Sulfite + Aminoacetaldehyde | cytosol | - | WP_090967776.1 | -
FDMO5_1: FMN dependent monooxygenase  sulfoacetate | O2 + Flavin mononucleotide reduced + Sulfoacetate → FMN + Glyoxylate + H+ + H2O + Sulfite | cytosol | - | WP_090967776.1 | -
FDMO6_1: FMN dependent monooxygenase  isethionate | O2 + Flavin mononucleotide reduced + Isethionate → FMN + Glycolaldehyde + H+ + H2O + Sulfite | cytosol | - | WP_090967776.1 | -